Organism: Mucilaginibacter rubeus. Proteins placed by automatic annotation (unreviewed entries).

Sub-pathway: protoheme from protoporphyrin-IX
Step 1 of 1: protoporphyrin ferrochelatase (EC 4.98.1.1); coproporphyrin ferrochelatase (EC 4.99.1.9). Genes: hemH (DEO27_031180, A0A5C1I965)
  heme b + 2 H(+) = protoporphyrin IX + Fe(2+) [RHEA:22584]
  Fe-coproporphyrin III + 2 H(+) = coproporphyrin III + Fe(2+) [RHEA:49572]

Pathway: protoheme biosynthesis (porphyrin-containing compound metabolism) in Mucilaginibacter rubeus.
